Ubiquinone and other terpenoid-quinone biosynthesis - Exiguobacterium acetylicum
KEGG pathway eace00130
Organism: Exiguobacterium acetylicum (Prokaryotes > Bacteria > Bacilli > Exiguobacterium)
Genes are placed on KEGG's reference pathway by orthology. The organism may not use every step.
Class: Metabolism > Metabolism of cofactors and vitamins

Ubiquinone (UQ), also called coenzyme Q, and plastoquinone (PQ) are electron carriers in oxidative phosphorylation and photosynthesis, respectively. The quinoid nucleus of ubiquinone is derived from the shikimate pathway; 4-hydroxybenzoate is directly formed from chorismate in bacteria, while it can be formed from either chorismate or tyrosine in yeast. The following biosynthesis of terpenoid moiety involves reactions of prenylation, decarboxylation, and three hydroxylations alternating with three methylations. The order of these reactions are somewhat different between bacteria and yeast. Phylloquinone (vitamin K1), menaquinone (vitamin K2), and tocopherol (vitamin E) are fat-soluble vitamins. Phylloquinone is a compound present in all photosynthetic plants serving as a cofactor for photosystem I-mediated electron transport. Menaquinone is an obligatory component of the electron-transfer pathway in bacteria.

## Menaquinone biosynthesis, chorismate (+ polyprenyl-PP) => menaquinol (module M00116, partly present)
1. Chorismate <=> Isochorismate (R01717, EC 5.4.4.2). Catalysed by menaquinone-specific isochorismate synthase: KKI46_03475.
2. Isochorismate => 2-Succinyl-5-enolpyruvyl-6-hydroxy-3-cyclohexene-1-carboxylate. Isochorismate + 2-Oxoglutarate <=> 2-Succinyl-5-enolpyruvyl-6-hydroxy-3-cyclohexene-1-carboxylate + CO2 (R08165, EC 2.2.1.9). Catalysed by 2-succinyl-5-enolpyruvyl-6-hydroxy-3-cyclohexene-1-carboxylate synthase: menD (KKI46_03470).
3. 2-Succinyl-5-enolpyruvyl-6-hydroxy-3-cyclohexene-1-carboxylate => (1R,6R)-6-Hydroxy-2-succinylcyclohexa-2,4-diene-1-carboxylate. 2-Succinyl-5-enolpyruvyl-6-hydroxy-3-cyclohexene-1-carboxylate <=> (1R,6R)-6-Hydroxy-2-succinylcyclohexa-2,4-diene-1-carboxylate + Pyruvate (R08166, EC 4.2.99.20). Catalysed by 2-succinyl-6-hydroxy-2,4-cyclohexadiene-1-carboxylate synthase: menH (KKI46_03465).
4. (1R,6R)-6-Hydroxy-2-succinylcyclohexa-2,4-diene-1-carboxylate => 2-Succinylbenzoate. 2-Succinylbenzoate + H2O <=> (1R,6R)-6-Hydroxy-2-succinylcyclohexa-2,4-diene-1-carboxylate (R04031, EC 4.2.1.113). Catalysed by o-succinylbenzoate synthase: menC (KKI46_03450).
5. 2-Succinylbenzoate => 2-Succinylbenzoyl-CoA. ATP + 2-Succinylbenzoate + CoA <=> AMP + Diphosphate + 2-Succinylbenzoyl-CoA (R04030, EC 6.2.1.26). Catalysed by o-succinylbenzoate---CoA ligase: menE (KKI46_03455).
6. 2-Succinylbenzoyl-CoA <=> 1,4-Dihydroxy-2-naphthoyl-CoA. 2-Succinylbenzoyl-CoA <=> 1,4-Dihydroxy-2-naphthoyl-CoA + H2O (R07263, EC 4.1.3.36). Catalysed by naphthoate synthase: menB (KKI46_03460).
7. 1,4-Dihydroxy-2-naphthoyl-CoA => 1,4-Dihydroxy-2-naphthoate. Reaction R07262. No gene is listed for this step.
8. 1,4-Dihydroxy-2-naphthoate + all-trans-Polyprenyl diphosphate => Demethylmenaquinol. all-trans-Polyprenyl diphosphate + 1,4-Dihydroxy-2-naphthoate <=> Demethylmenaquinol + Diphosphate + CO2 (R10757, EC 2.5.1.74). Catalysed by 1,4-dihydroxy-2-naphthoate polyprenyltransferase: KKI46_03480.
9. Demethylmenaquinol => Menaquinol. Demethylmenaquinol + S-Adenosyl-L-methionine <=> Menaquinol + S-Adenosyl-L-homocysteine (R09736, EC 2.1.1.163). Catalysed by demethylmenaquinone methyltransferase / 2-methoxy-6-polyprenyl-1,4-benzoquinol methylase: KKI46_10150.

## Further reactions
* 2-Methoxy-6-all-trans-polyprenyl-1,4-benzoquinol => 5-Methoxy-2-methyl-3-(all-trans-polyprenyl)benzene-1,4-diol. S-Adenosyl-L-methionine + 2-Methoxy-6-all-trans-polyprenyl-1,4-benzoquinol <=> S-Adenosyl-L-homocysteine + 5-Methoxy-2-methyl-3-(all-trans-polyprenyl)benzene-1,4-diol (R09737, EC 2.1.1.201). Catalysed by demethylmenaquinone methyltransferase / 2-methoxy-6-polyprenyl-1,4-benzoquinol methylase: KKI46_10150.
* Phylloquinone => Phylloquinol. Phylloquinone + NADH + H+ <=> Phylloquinol + NAD+ (R03816, EC 1.6.5.2). Catalysed by NAD(P)H dehydrogenase (quinone): wrbA (KKI46_14930); NAD(P)H dehydrogenase (quinone): KKI46_01010.
* Menaquinone => Menaquinol. Menaquinone + H+ + NADH <=> Menaquinol + NAD+ (R02964, EC 1.6.5.2). Catalysed by NAD(P)H dehydrogenase (quinone): wrbA; NAD(P)H dehydrogenase (quinone): KKI46_01010.
* 2-Polyprenyl-6-methoxy-1,4-benzoquinone + S-Adenosyl-L-methionine <=> 2-Polyprenyl-3-methyl-6-methoxy-1,4-benzoquinone + S-Adenosyl-L-homocysteine (R08774). Catalysed by demethylmenaquinone methyltransferase / 2-methoxy-6-polyprenyl-1,4-benzoquinol methylase: KKI46_10150.

## Compounds on the reference map, across all species
L-Tyrosine; 4-Hydroxybenzoate; p-Coumaroyl-CoA; Chorismate; Geranyl diphosphate; Geranylgeranyl diphosphate; Ubiquinol; trans-Cinnamate; Homogentisate; 4-Coumarate; Menaquinone; Isochorismate; 3-(4-Hydroxyphenyl)pyruvate; Phylloquinone; alpha-Tocopherol; gamma-Tocopherol; 2-Succinylbenzoate; 4-Hydroxybenzoyl-CoA; 2-Succinylbenzoyl-CoA; Phylloquinol; 1,4-Dihydroxy-2-naphthoate; (R)-3-(4-Hydroxyphenyl)lactate; 4-(beta-D-Glucosyloxy)benzoate; all-trans-Nonaprenyl diphosphate; Phytyl diphosphate; 2-Polyprenylphenol; (1R,6R)-6-Hydroxy-2-succinylcyclohexa-2,4-diene-1-carboxylate; Menaquinol; all-trans-Polyprenyl diphosphate; 4-Hydroxy-3-polyprenylbenzoate; Vitamin K1 epoxide; Spirodilactone; Geranylhydroquinone; 2-Phytyl-1,4-naphthoquinone; delta-Tocopherol; beta-Tocopherol; alpha-Tocotrienol; beta-Tocotrienol; gamma-Tocotrienol; delta-Tocotrienol; 1,4-Dihydroxy-2-naphthoyl-CoA; 2-Methyl-6-phytylquinol; 2,3-Dimethyl-5-phytylquinol; 2-Succinyl-5-enolpyruvyl-6-hydroxy-3-cyclohexene-1-carboxylate; Plastoquinol-9; Futalosine; Dehypoxanthine futalosine; Cyclic dehypoxanthine futalosine; 1,4-Dihydroxy-6-naphthoate; Shikonin; 2-Polyprenyl-6-hydroxyphenol; 2-Polyprenyl-6-methoxyphenol; 3,4-Dihydroxy-5-polyprenylbenzoate; 3-Methoxy-4-hydroxy-5-polyprenylbenzoate; 2-Methyl-6-solanyl-1,4-benzoquinol; Geranyl-hydroxybenzoate; 3''-Hydroxy-geranylhydroquinone; Deoxyshikonin; Dihydroechinofuran; Dihydroshikonofuran; Demethylmenaquinol; 2-Methoxy-6-all-trans-polyprenyl-1,4-benzoquinol; 5-Methoxy-2-methyl-3-(all-trans-polyprenyl)benzene-1,4-diol; 2,3-Epoxymenaquinone; 6-Geranylgeranyl-2-methylbenzene-1,4-diol; 6-Geranylgeranyl-2,3-dimethylbenzene-1,4-diol; 3-[(1-Carboxyvinyl)oxy]benzoate; 6-Amino-6-deoxyfutalosine; Demethylphylloquinol; 3-Demethylubiquinol; 2-Carboxy-1,4-naphthoquinone

## Related pathways
* Oxidative phosphorylation; Phenylalanine, tyrosine and tryptophan biosynthesis; Terpenoid backbone biosynthesis
